Organism: Hordeum vulgare

Inferred computationally, by protein orthology, from the curated rice pathway; names of forms and residue numbers follow that pathway's proteins.

Steps (the source gives no order):

Step 1: Formation of L-Gln from L-Glu in cytosol
Reaction: NH3 + ATP + L-Glu → ADP + L-Gln + Pi
Takes place in: cytosol
Catalysed by: LOC123447464, glutamine synthetase activity (EC 6.3.1.2)
Where:
  L-Glu = L-glutamate(1-)
  L-Gln = L-glutamine zwitterion
Leads on, in another pathway, to: L-glutamine+2-oxaloglutarate+ 2 reduced ferredoxins->2 L-glutamate+2 oxidized ferredoxins; glutamate synthesis (NADH dependent) plastidic

Step 2: Formation of L-Gln from L-Glu in plastid
Reaction: ATP + L-Glu + NH3 → ADP + L-Gln + Pi
Takes place in: plastid stroma
Catalysed by: LOC123428063, glutamine synthetase activity (EC 6.3.1.2)
Leads on, in another pathway, to: Conversion of L-Gln to L-Glu catalyzed by NADH-GOGAT; Conversion of L-Gln to L-Glu catalyzed by Fd-GOGAT

Genes (2): LOC123428063, LOC123447464

Pathway: Glutamine biosynthesis I
Plant Reactome R-HVU-1119293; GO: L-glutamine biosynthetic process (GO:1901704)

Parent pathway: Amino acid biosynthesis